One subsystem of Hypericibacter-adhaerens (paromita98/RECONSTRUCTION-OF-GENOME-SCALE-METABOLIC-MODEL), a genome-scale metabolic model of Hypericibacter adhaerens: 5 reactions and 33 genes.

1. Benzaldehyde:NAD+ oxidoreductase, EC 1.2.1.29
   H2O + NAD + Benzaldehyde <=> 2 H+ + NADH + Benzoate  (cytosol)
   Genes: NZ_CP042582_1_1089414_1090832 or NZ_CP042582_1_1991509_1992978 or NZ_CP042582_1_2425892_2427355 or NZ_CP042582_1_2951513_2950020 or NZ_CP042582_1_2965782_2967065 or NZ_CP042582_1_3060313_3058838 or NZ_CP042582_1_3361461_3360064 or NZ_CP042582_1_4032008_4030560 or NZ_CP042582_1_4076537_4075089 or NZ_CP042582_1_4664084_4662636 or NZ_CP042582_1_5062143_5063585 or NZ_CP042582_1_5118414_5119880 or NZ_CP042582_1_5321976_5320555 or NZ_CP042582_1_5355824_5357293 or NZ_CP042582_1_714596_713151 or NZ_CP042582_1_716219_714801 or NZ_CP042582_1_722173_720722

2. Gentisate aldehyde:NAD+ oxidoreductase, EC 1.2.1.29
   H2O + NAD + Gentisate aldehyde <=> 2 H+ + NADH + Gentisate  (cytosol)
   Genes: NZ_CP042582_1_1089414_1090832 or NZ_CP042582_1_2425892_2427355 or NZ_CP042582_1_2951513_2950020 or NZ_CP042582_1_2965602_2967047 or NZ_CP042582_1_3060313_3058838 or NZ_CP042582_1_3361461_3360064 or NZ_CP042582_1_4032008_4030599 or NZ_CP042582_1_4076537_4075089 or NZ_CP042582_1_4664084_4662636 or NZ_CP042582_1_5062143_5063585 or NZ_CP042582_1_5118402_5119871 or NZ_CP042582_1_5321976_5320555 or NZ_CP042582_1_5355824_5357293 or NZ_CP042582_1_714596_713151 or NZ_CP042582_1_716219_714801 or NZ_CP042582_1_722218_720725 or NZ_CP042582_1_957143_958567

3. 4-Hydroxyphenylacetaldehyde:NAD+ oxidoreductase, EC 1.2.1.29
   H2O + NAD + 4-Hydroxyphenylacetaldehyde <=> 2 H+ + NADH + 4-Hydroxyphenylacetate  (cytosol)
   Genes: NZ_CP042582_1_1089414_1090832 or NZ_CP042582_1_1991479_1992948 or NZ_CP042582_1_2425892_2427355 or NZ_CP042582_1_2951513_2950020 or NZ_CP042582_1_2965602_2967047 or NZ_CP042582_1_3060313_3058838 or NZ_CP042582_1_3361473_3360076 or NZ_CP042582_1_4032050_4030602 or NZ_CP042582_1_4076570_4075095 or NZ_CP042582_1_4664084_4662636 or NZ_CP042582_1_5062143_5063585 or NZ_CP042582_1_5118414_5119880 or NZ_CP042582_1_5321976_5320555 or NZ_CP042582_1_5355824_5357293 or NZ_CP042582_1_714581_713151 or NZ_CP042582_1_716219_714801 or NZ_CP042582_1_722200_720722 or NZ_CP042582_1_957143_958567

4. 3,4-Dihydroxyphenylacetaldehyde:NAD+ oxidoreductase, EC 1.2.1.29
   H2O + NAD + Protocatechuatealdehyde <=> 2 H+ + NADH + Homoprotocatechuate  (cytosol)
   Genes: NZ_CP042582_1_1089414_1090832 or NZ_CP042582_1_1453657_1452206 or NZ_CP042582_1_1991479_1992948 or NZ_CP042582_1_2425892_2427355 or NZ_CP042582_1_2951513_2950020 or NZ_CP042582_1_2965602_2967047 or NZ_CP042582_1_3060313_3058838 or NZ_CP042582_1_3361473_3360076 or NZ_CP042582_1_4032008_4030599 or NZ_CP042582_1_4076537_4075089 or NZ_CP042582_1_4664084_4662636 or NZ_CP042582_1_5062101_5063570 or NZ_CP042582_1_5118414_5119880 or NZ_CP042582_1_5355824_5357293 or NZ_CP042582_1_714560_713142 or NZ_CP042582_1_716219_714801 or NZ_CP042582_1_722167_720719 or NZ_CP042582_1_957101_958552

5. p-cumic aldehyde:NAD+ oxidoreductase, EC 1.2.1.29
   H2O + NAD + Cuminaldehyde <=> 2 H+ + NADH + p-Cumate  (cytosol)
   Genes: NZ_CP042582_1_1089414_1090832 or NZ_CP042582_1_2425892_2427355 or NZ_CP042582_1_2951513_2950020 or NZ_CP042582_1_2965602_2967047 or NZ_CP042582_1_3060313_3058838 or NZ_CP042582_1_3361461_3360064 or NZ_CP042582_1_4032008_4030599 or NZ_CP042582_1_4076537_4075089 or NZ_CP042582_1_4664084_4662636 or NZ_CP042582_1_5062143_5063585 or NZ_CP042582_1_5118402_5119871 or NZ_CP042582_1_5321976_5320555 or NZ_CP042582_1_5355824_5357293 or NZ_CP042582_1_714596_713151 or NZ_CP042582_1_716219_714801 or NZ_CP042582_1_722218_720725 or NZ_CP042582_1_957143_958567

Subsystem: (-)-dehydrodiconiferyl alcohol degradation